Tnpo3
Organism: Rattus norvegicus (translated from human by orthology)
Evidence: text mining, prediction, high-throughput screens or automatic expansion of pathway diagrams; not curated as such by hand
Identifier: A0A8I6G251

Text-mined or predicted regulation:
1. Prkcb (Protein kinase C beta type) acts on Tnpo3 [NetworKIN; PMID 17570479]
2. Transcription factors without a cited paper, each regulates transcription of Tnpo3: A0A8I6ASJ8, A6HTZ6, A6JL60, Taf1 [ENCODE-proximal]; A6IHU9 [HOCOMOCO, PAZAR, DoRothEA confidence C]; E2f4, Esr1, Foxa1, Gata3, Spi1, Tfap2c, Zfp263 [PAZAR, DoRothEA confidence D]